One subsystem of AGORA2 Lactobacillus apodemi DSM 16634 JCM 16172, a genome-scale metabolic model of Lactobacillus apodemi DSM 16634 JCM 16172, version 2.01: 12 reactions.
Reactions are grouped by the subsystem they have in other AGORA2 strains.

reaction | equation | compartment | EC | gene rule | PMID
Hydroxybenzoate octaprenyltransferase | 4-hydroxybenzoate + all-trans-Octaprenyl diphosphate → 3-Octaprenyl-4-hydroxybenzoate + Diphosphate | cytoplasm | 2.5.1.39 | - | -
Octaprenyl-hydroxybenzoate decarboxylase | 3-Octaprenyl-4-hydroxybenzoate + H+ → 2-Octaprenylphenol + CO2 | cytoplasm | 4.1.1.- | - | -
2-Octaprenylphenol hydroxylase (anaerobic) | 2-Octaprenylphenol + 2 ATP + 3 H2O + NAD+ → 2-Octaprenyl-6-hydroxyphenol + 2 ADP + 3 H+ + NADH + 2 phosphate | cytoplasm | - | - | -
2-octaprenyl-6-hydroxyphenol methylase | 2-Octaprenyl-6-hydroxyphenol + S-Adenosyl-L-methionine → 2-Octaprenyl-6-methoxyphenol + S-Adenosyl-L-homocysteine + H+ | cytoplasm | 2.1.1.222, 2.1.1.64 | - | -
2-octaprenyl-6-methoxyphenol hydroxylase (anaerobic) | 2-Octaprenyl-6-methoxyphenol + 2 ATP + 3 H2O + NAD+ → 2-Octaprenyl-6-methoxy-1,4-benzoquinol + 2 ADP + 3 H+ + NADH + 2 phosphate | cytoplasm | 1.14.13.- | - | -
2-Octaprenyl-6-methoxy-benzoquinol methylase | 2-Octaprenyl-6-methoxy-1,4-benzoquinol + S-Adenosyl-L-methionine → 2-Octaprenyl-3-methyl-6-methoxy- 1,4-benzoquinol + S-Adenosyl-L-homocysteine + H+ | cytoplasm | 2.1.1.201 | - | -
2-Octaprenyl-3-methyl-6-methoxy-1,4-benzoquinol hydroxylase (anaerobic) | 2-Octaprenyl-3-methyl-6-methoxy- 1,4-benzoquinol + 2 ATP + 3 H2O + NAD+ → 2-Octaprenyl-3-methyl-5-hydroxy-6-methoxy-1,4-benzoquinol + 2 ADP + 3 H+ + NADH + 2 phosphate | cytoplasm | 1.14.13.- | - | -
3-Dimethylubiquinonol 3-methyltransferase | 2-Octaprenyl-3-methyl-5-hydroxy-6-methoxy-1,4-benzoquinol + S-Adenosyl-L-methionine → S-Adenosyl-L-homocysteine + H+ + Ubiquinol-8 | cytoplasm | 2.1.1.64 | - | -
S-adenosylmethione:2-demthylmenaquinone methyltransferase (menaquinone 7), reversed | S-Adenosyl-L-homocysteine + H+ + Menaquinone 7 → 2-Demethylmenaquinone 7 + S-Adenosyl-L-methionine | cytoplasm | 2.1.1.163 | - | -
1,4-dihydroxy-2-naphthoate polyprenyltransferase | 2-Demethylmenaquinone 7 + CO2 + NADH + Diphosphate → 1,4-Dihydroxy-2-naphthoate + all-trans-Heptaprenyl diphosphate + NAD+ | cytoplasm | 2.5.1.74 | - | -
1,4-dihydroxy-2-naphthoate octaprenyltransferase | 1,4-Dihydroxy-2-naphthoate + H+ + all-trans-Octaprenyl diphosphate → 2-Demethylmenaquinol 8 + CO2 + Diphosphate | cytoplasm | 2.5.1.74 | - | -
S-adenosylmethione:2-demthylmenaquinone methyltransferase (menaquinone 8) | 2-Demethylmenaquinone 8 + S-Adenosyl-L-methionine → S-Adenosyl-L-homocysteine + H+ + Menaquinone 8 | cytoplasm | - | - | -

Subsystem: Ubiquinone and other terpenoid-quinone biosynthesis